Metabolic network rhea_ALIF1 of Aliivibrio fischeri (strain ATCC 700601 / ES114) (Vibrio fischeri): one group of reactions.

- assimilatory sulfite reductase (NADPH): hydrogen sulfide + 3 NADP(+) + 3 H2O <=> 3 NADPH + 4 H(+) + sulfite [generic compartment 1]. Genes: cysI or VF_RS01505
- phosphoadenylyl-sulfate reductase (thioredoxin): [thioredoxin]-dithiol + 3'-phosphoadenylyl sulfate <=> [thioredoxin]-disulfide + adenosine 3',5'-bisphosphate + sulfite [generic compartment 1]. Genes: VF_RS01515

Group: Oxidoreductases: acting on a sulfur group of donors (EC 1.8)
